Organism: Saccharospirillum mangrovi HK-33, genome GCF_003367315.1 (Gammaproteobacteria); 2 of 17 orthologous groups of one pathway present.

- Ycf3, Photosystem I assembly protein Ycf3, contains TPR repeats (COG5713): DW349_RS00155 (WP_108126624.1, 714 aa)
- Ycf37, Photosystem I assembly protein Ycf37, contains TPR repeats (COG5714): DW349_RS07920 (WP_108124474.1, 689 aa)
Not found in this genome: PsaA (COG5701), PsaB (COG5702), PsaC (COG5703), PsaD (COG5704), PsaE (COG5705), PsaF (COG5706), PsaI (COG5707), PsaJ (COG5708), PsaK (COG5709), PsaL (COG5710), PsaM (COG5711), Ycf4 (COG5712), Ycf33 (COG5715), LHCA5 (COG5743), PsaX (COG5745)

Pathway or system: Photosystem I.
